L-homocysteine biosynthesis in Gemmatimonas phototrophica

Class: Amino-acid biosynthesis. Proteins placed by automatic annotation (unreviewed entries).

Sub-pathway: L-homocysteine from S-adenosyl-L-homocysteine
Step 1 of 1: adenosylhomocysteinase (EC 3.13.2.1). Genes: ahcY (GEMMAAP_19135, A0A143BNW9)
  S-adenosyl-L-homocysteine + H2O = L-homocysteine + adenosine [RHEA:21708]
